# Teichoic acid biosynthesis - Streptomyces aquilus
KEGG pathway saqu00552
Organism: Streptomyces aquilus (Prokaryotes > Bacteria > Actinomycetota > Streptomyces)
Projected from a reference pathway through KEGG orthologs, so not all of it need apply to this organism.
Class: Metabolism > Glycan biosynthesis and metabolism

Teichoic acids (TAs) are a class of cell surface glycopolymers found in the cell wall of Gram-positive bacteria. They are anionic polymers consisting of glycerol phosphate (GroP) or ribitol phosphate (RboP) repeat units linked by phosphodiester bonds. There are two types of teichoic acids: wall teichoic acid (WTA), which is attached to peptidoglycan by a disaccharide linkage unit, and lipoteichoic acid (LTA), which is attached to the plasma membrane by the Glc-DAG anchor. The repat units of both WTA and LTA may further be modified by glycosyl residues and/or D-alanine esters, generating structural variations.

Reactions:
- di-trans,poly-cis-Undecaprenyl diphosphate => di-trans,poly-cis-Undecaprenyl phosphate. di-trans,poly-cis-Undecaprenyl diphosphate + H2O <=> di-trans,poly-cis-Undecaprenyl phosphate + Orthophosphate (R05627, EC 3.6.1.27). Catalysed by undecaprenyl-diphosphatase: EJC51_06690, EJC51_09125; undecaprenyl-diphosphatase: EJC51_23575.
- D-Alanine + (DAG)1 (Glc)2 (GlcNAc)1 (Gro)2 (*)1 (P)2 => (Ala)1 (DAG)1 (Glc)2 (GlcNAc)1 (Gro)2 (*)1 (P)2. ATP + D-Alanine + G13185 <=> AMP + Diphosphate + G13186 (R12812, EC 6.1.1.13). Catalysed by D-alanine--poly(phosphoribitol) ligase subunit 1: EJC51_16305, EJC51_45215.
- D-Alanine + (DAG)1 (Gal)2 (Glc)1 (Gro)2 (*)1 (P)2 => (Ala)1 (DAG)1 (Gal)2 (Glc)1 (Gro)2 (*)1 (P)2. ATP + D-Alanine + G13192 <=> AMP + Diphosphate + G13193 (R12904, EC 6.1.1.13). Catalysed by D-alanine--poly(phosphoribitol) ligase subunit 1: EJC51_16305, EJC51_45215.
- UDP-N-acetyl-D-glucosamine + di-trans,poly-cis-Undecaprenyl phosphate => N-Acetyl-alpha-D-glucosaminyl-diphospho-ditrans,octacis-undecaprenol. UDP-N-acetyl-D-glucosamine + di-trans,poly-cis-Undecaprenyl phosphate <=> N-Acetyl-alpha-D-glucosaminyl-diphospho-ditrans,octacis-undecaprenol + UMP (R12859, EC 2.7.8.33). Catalysed by UDP-GlcNAc:undecaprenyl-phosphate/decaprenyl-phosphate GlcNAc-1-phosphate transferase: EJC51_26210, EJC51_32835.
- N-Acetyl-alpha-D-glucosaminyl-diphospho-ditrans,octacis-undecaprenol + UDP-N-acetyl-D-mannosamine => N-Acetyl-beta-D-mannosaminyl-(1->4)-N-acetyl-alpha-D-glucosaminyl-diphospho-ditrans,octacis-undecaprenol. UDP-N-acetyl-D-mannosamine + N-Acetyl-alpha-D-glucosaminyl-diphospho-ditrans,octacis-undecaprenol <=> N-Acetyl-beta-D-mannosaminyl-(1->4)-N-acetyl-alpha-D-glucosaminyl-diphospho-ditrans,octacis-undecaprenol + UDP (R06129, EC 2.4.1.187). Catalysed by N-acetylglucosaminyldiphosphoundecaprenol N-acetyl-beta-D-mannosaminyltransferase: EJC51_06860.
- D-Alanine + alpha-Glycosylated WTA => (Ala)1 (Glc)1 (GlcNAc)1 (Gro)2 (ManNAc)1 (*)1 (P)2 (PP-Und)1. ATP + D-Alanine + alpha-Glycosylated WTA <=> AMP + Diphosphate + G13180 (R12863, EC 6.1.1.13). Catalysed by D-alanine--poly(phosphoribitol) ligase subunit 1: EJC51_16305, EJC51_45215.
- D-Alanine + beta-Glycosylated WTA => (Ala)1 (Glc)1 (GlcNAc)1 (Gro)1 (ManNAc)1 (Rib-ol)2 (*)1 (P)3 (PP-Und)1. ATP + D-Alanine + beta-Glycosylated WTA <=> AMP + Diphosphate + G13171 (R12867, EC 6.1.1.13). Catalysed by D-alanine--poly(phosphoribitol) ligase subunit 1: EJC51_16305, EJC51_45215.
- D-Alanine + alpha-O-GlcNAcylated WTA => (Ala)1 (GlcNAc)2 (Gro)2 (ManNAc)1 (Rib-ol)1 (*)1 (P)3 (PP-Und)1. ATP + D-Alanine + alpha-O-GlcNAcylated WTA <=> AMP + Diphosphate + G13175 (R12871, EC 6.1.1.13). Catalysed by D-alanine--poly(phosphoribitol) ligase subunit 1: EJC51_16305, EJC51_45215.
- D-Alanine + beta-O-GlcNAcylated WTA => (Ala)1 (GlcNAc)2 (Gro)2 (ManNAc)1 (Rib-ol)1 (*)1 (P)3 (PP-Und)1. ATP + D-Alanine + beta-O-GlcNAcylated WTA <=> AMP + Diphosphate + G13177 (R12873, EC 6.1.1.13). Catalysed by D-alanine--poly(phosphoribitol) ligase subunit 1: EJC51_16305, EJC51_45215.
- D-Alanine + (GlcNAc)2 (Gro)2 (ManNAc)1 (Rib-ol)1 (*)1 (P)3 (PP-Und)1 => (Ala)1 (GlcNAc)2 (Gro)2 (ManNAc)1 (Rib-ol)1 (*)1 (P)3 (PP-Und)1. ATP + D-Alanine + G13178 <=> AMP + Diphosphate + G13179 (R12875, EC 6.1.1.13). Catalysed by D-alanine--poly(phosphoribitol) ligase subunit 1: EJC51_16305, EJC51_45215.
